Organism: Dioscorea dumetorum
Source: MapMan bin assignment (PLAZA 5.0)

Genes assigned to this bin (1):
- DDU473G0113

MapMan bin: Lipid metabolism > lipid trafficking > endoplasmic reticulum-plastid lipid transfer > phospholipid transverse translocation > phospholipid scramblase
Identifier: 5.8.2.1.2
Parent bin: Lipid metabolism > lipid trafficking > endoplasmic reticulum-plastid lipid transfer > phospholipid transverse translocation
